DNA replication in Virgibacillus salinus

Class: Genetic information processing. Proteins placed by automatic annotation (unreviewed entries).

Member: ribonucleoside-diphosphate reductase (EC 1.17.4.1). Genes: SAMN05216231_0449 (A0A1H0Y6C6), SAMN05216231_0451 (A0A1H0Y6G7)
  a 2'-deoxyribonucleoside 5'-diphosphate + [thioredoxin]-disulfide + H2O = a ribonucleoside 5'-diphosphate + [thioredoxin]-dithiol [RHEA:23252]
